Cell wall biosynthesis in Bacteroides caecimuris I48
Subsystem of AGORA2 Bacteroides caecimuris I48, a genome-scale metabolic model of Bacteroides caecimuris I48, version 2.01. It holds 35 reactions and 15 genes.

reaction | equation | compartment | EC | gene rule | PMID
G1PACT: glucosamine-1-phosphate N-acetyltransferase | Acetyl-CoA + D-Glucosamine 1-phosphate => N-Acetyl-D-glucosamine 1-phosphate + Coenzyme A + proton | cytosol | 2.3.1.157 | - | -
PGAMT: phosphoglucosamine mutase | D-Glucosamine 1-phosphate <=> D-Glucosamine 6-phosphate | cytosol | 5.4.2.10 | ADH74_RS18995 | -
PGPGT: Polyglycerol-phosphate alpha-glucosyltransferase | Prenol-45n teichoic acid + 45 UDPglucose <=> 45 proton + Prenol-45n teichoic acid-glucose substituted + 45 UDP | cytosol | - | ADH74_RS16920 | -
TDPDRE: DTDP-4-Dehydrorhamnose 3, 5-Epimerase | dTDP-4-dehydro-6-deoxy-alpha-D-glucose(2-) => dTDP-4-dehydro-6-deoxy-L-mannose(2-) | cytosol | 5.1.3.13 | ADH74_RS20450 | -
TECA2S140: Myristoyl-lipoteichoic acid synthesis n=24 linked glucose substituted | Myristoyllipoteichoic acid (n=24), linked, unsubstituted + 24 UDPglucose <=> 24 proton + Myristoyllipoteichoic acid (n=24), linked, glucose substituted + 24 UDP | cytosol | - | ADH74_RS16920 | -
TECA2S160: Palmitoyl-lipoteichoic acid synthesis n=24 linked glucose substituted | Palmitoyllipoteichoic acid (n=24), linked, unsubstituted + 24 UDPglucose <=> 24 proton + Palmitoyllipoteichoic acid (n=24), linked, glucose substituted + 24 UDP | cytosol | - | ADH74_RS16920 | -
TECA2S180: Stearoyl-lipoteichoic acsd synthesis n=24 linked glucose substituted | Stearoyllipoteichoic acid (n=24), linked, unsubstituted + 24 UDPglucose <=> 24 proton + Stearoyllipoteichoic acid (n=24), linked, glucose substituted + 24 UDP | cytosol | - | ADH74_RS16920 | -
TECA2SAI15: Anteisopentadecanoyl-lipoteichoic acid synthesis n=24 linked glucose substituted | Anteisopentadecanoyllipoteichoic acid (n=24), linked, unsubstituted + 24 UDPglucose <=> Anteisopentadecanoyllipoteichoic acid (n=24), linked, glucose substituted + 24 proton + 24 UDP | cytosol | - | ADH74_RS16920 | -
TECA2SAI17: Anteisoheptadecanoyl-lipoteichoic acid synthesis n=24 linked glucose substituted | Anteisoheptadecanoyllipoteichoic acid (n=24), linked, unsubstituted + 24 UDPglucose <=> Anteisoheptadecanoyllipoteichoic acid (n=24), linked, glucose substituted + 24 proton + 24 UDP | cytosol | - | ADH74_RS16920 | -
TECA2SI14: Isotetradecanoyl-lipoteichoic acid synthesis n=24 linked glucose substituted | Isotetradecanoyllipoteichoic acid (n=24), linked, unsubstituted + 24 UDPglucose <=> 24 proton + Isotetradecanoyllipoteichoic acid (n=24), linked, glucose substituted + 24 UDP | cytosol | - | ADH74_RS16920 | -
TECA2SI15: Isopentadecanoyl-lipoteichoic acid synthesis n=24 linked glucose substituted | Isopentadecanoyllipoteichoic acid (n=24), linked, unsubstituted + 24 UDPglucose <=> 24 proton + Isopentadecanoyllipoteichoic acid (n=24), linked, glucose substituted + 24 UDP | cytosol | - | ADH74_RS16920 | -
TECA2SI16: Isohexadecanoyl-lipoteichoic acid synthesis n=24 linked glucose substituted | Isohexadecanoyllipoteichoic acid (n=24), linked, unsubstituted + 24 UDPglucose <=> 24 proton + Isohexadecanoyllipoteichoic acid (n=24), linked, glucose substituted + 24 UDP | cytosol | - | ADH74_RS16920 | -
TECA2SI17: Isoheptadecanoyl-lipoteichoic acid synthesis n=24 linked glucose substituted | Isoheptadecanoyllipoteichoic acid (n=24), linked, unsubstituted + 24 UDPglucose <=> 24 proton + Isoheptadecanoyllipoteichoic acid (n=24), linked, glucose substituted + 24 UDP | cytosol | - | ADH74_RS16920 | -
TECA5S140: myristoyl-lipoteichoic acid synthesis (n=24), linked, N-acetylglucosamine substituted | Myristoyllipoteichoic acid (n=24), linked, unsubstituted + 24 UDP-N-acetyl-alpha-D-glucosamine(2-) <=> 24 proton + Myristoyllipoteichoic acid (n=24), linked, N-acetyl-D-glucosamine + 24 UDP | cytosol | 2.7.8.- | ADH74_RS14745 or ADH74_RS16895 | -
TECA5S160: palmitoyl-lipoteichoic acid synthesis (n=24), linked, N-acetylglucosamine substituted | Palmitoyllipoteichoic acid (n=24), linked, unsubstituted + 24 UDP-N-acetyl-alpha-D-glucosamine(2-) <=> 24 proton + Palmitoyllipoteichoic acid (n=24), linked, N-acetyl-D-glucosamine + 24 UDP | cytosol | 2.7.8.- | ADH74_RS14745 or ADH74_RS16895 | -
TECA5S180: stearoyl-lipoteichoic acid synthesis (n=24), linked, N-acetylglucosamine substituted | Stearoyllipoteichoic acid (n=24), linked, unsubstituted + 24 UDP-N-acetyl-alpha-D-glucosamine(2-) <=> 24 proton + Stearoyllipoteichoic acid (n=24), linked, N-acetyl-D-glucosamine + 24 UDP | cytosol | 2.7.8.- | ADH74_RS16895 or ADH74_RS14745 | -
TECA5SAI15: anteisopentadecanoyl-lipoteichoic acid synthesis (n=24), linked, N-acetylglucosamine substituted | Anteisopentadecanoyllipoteichoic acid (n=24), linked, unsubstituted + 24 UDP-N-acetyl-alpha-D-glucosamine(2-) <=> Anteisopentadecanoyllipoteichoic acid (n=24), linked, N-acetyl-D-glucosamine + 24 proton + 24 UDP | cytosol | 2.7.8.- | ADH74_RS16895 or ADH74_RS14745 | -
TECA5SAI17: anteisoheptadecanoyl-lipoteichoic acid synthesis (n=24), linked, N-acetylglucosamine substituted | Anteisoheptadecanoyllipoteichoic acid (n=24), linked, unsubstituted + 24 UDP-N-acetyl-alpha-D-glucosamine(2-) <=> Anteisoheptadecanoyllipoteichoic acid (n=24), linked, N-acetyl-D-glucosamine + 24 proton + 24 UDP | cytosol | 2.7.8.- | ADH74_RS16895 or ADH74_RS14745 | -
TECA5SI14: isotetradecanoyl-lipoteichoic acid synthesis (n=24), linked, N-acetylglucosamine substituted | Isotetradecanoyllipoteichoic acid (n=24), linked, unsubstituted + 24 UDP-N-acetyl-alpha-D-glucosamine(2-) <=> 24 proton + Isotetradecanoyllipoteichoic acid (n=24), linked, N-acetyl-D-glucosamine + 24 UDP | cytosol | 2.7.8.- | ADH74_RS14745 or ADH74_RS16895 | -
TECA5SI15: isopentadecanoyl-lipoteichoic acid synthesis (n=24), linked, N-acetylglucosamine substituted | Isopentadecanoyllipoteichoic acid (n=24), linked, unsubstituted + 24 UDP-N-acetyl-alpha-D-glucosamine(2-) <=> 24 proton + Isopentadecanoyllipoteichoic acid (n=24), linked, N-acetyl-D-glucosamine + 24 UDP | cytosol | 2.7.8.- | ADH74_RS16895 or ADH74_RS14745 | -
TECA5SI16: isohexadecanoyl-lipoteichoic acid synthesis (n=24), linked, N-acetylglucosamine substituted | Isohexadecanoyllipoteichoic acid (n=24), linked, unsubstituted + 24 UDP-N-acetyl-alpha-D-glucosamine(2-) <=> 24 proton + Isohexadecanoyllipoteichoic acid (n=24), linked, N-acetyl-D-glucosamine + 24 UDP | cytosol | 2.7.8.- | ADH74_RS16895 or ADH74_RS14745 | -
TECA5SI17: isoheptadecanoyl-lipoteichoic acid synthesis (n=24), linked, N-acetylglucosamine substituted | Isoheptadecanoyllipoteichoic acid (n=24), linked, unsubstituted + 24 UDP-N-acetyl-alpha-D-glucosamine(2-) <=> 24 proton + Isoheptadecanoyllipoteichoic acid (n=24), linked, N-acetyl-D-glucosamine + 24 UDP | cytosol | 2.7.8.- | ADH74_RS16895 or ADH74_RS14745 | -
UAPGR: UDP-N-acetylenolpyruvoylglucosamine reductase | proton + Nicotinamide adenine dinucleotide phosphate - reduced + UDP-N-acetyl-3-O-(1-carboxyvinyl)-D-glucosamine => Nicotinamide adenine dinucleotide phosphate + UDP-N-acetylmuramate | cytosol | 1.1.1.158 | ADH74_RS00750 | -
UAMAS: UDP-N-acetylmuramoyl-L-alanine synthetase | L-alanine + ATP + UDP-N-acetylmuramate => ADP + proton + hydrogenphosphate + UDP-N-acetylmuramoyl-L-alanine | cytosol | 6.3.2.8 | ADH74_RS14280 | -
UAMAGS: UDP-N-acetylmuramoyl-L-alanyl-D-glutamate synthetase | ATP + D-Glutamate + UDP-N-acetylmuramoyl-L-alanine => ADP + proton + hydrogenphosphate + UDP-N-acetylmuramoyl-L-alanyl-D-glutamate | cytosol | 6.3.2.9 | ADH74_RS14295 | -
UAAGDS: UDP-N-acetylmuramoyl-L-alanyl-D-glutamyl-meso-2,6-diaminopimelate synthetase | meso-2,6-Diaminoheptanedioate + ATP + UDP-N-acetylmuramoyl-L-alanyl-D-glutamate => ADP + proton + hydrogenphosphate + UDP-N-acetylmuramoyl-L-alanyl-D-gamma-glutamyl-meso-2,6-diaminopimelate | cytosol | 6.3.2.13 | ADH74_RS14305 | -
UGMDDS: UDP-N-acetylmuramoyl-L-alanyl-D-glutamyl-meso-2,6-diaminopimeloyl-D-alanyl-D-alanine synthetase | D-Alanyl-D-alanine + ATP + UDP-N-acetylmuramoyl-L-alanyl-D-gamma-glutamyl-meso-2,6-diaminopimelate => ADP + proton + hydrogenphosphate + UDP-N-acetylmuramoyl-L-alanyl-D-glutamyl-meso-2,6-diaminopimeloyl-D-alanyl-D-alanine | cytosol | 6.3.2.15 | - | -
PAPPT3: phospho-N-acetylmuramoyl-pentapeptide-transferase (meso-2,6-diaminopimelate) | Undecaprenyl phosphate + UDP-N-acetylmuramoyl-L-alanyl-D-glutamyl-meso-2,6-diaminopimeloyl-D-alanyl-D-alanine => Undecaprenyl-diphospho-N-acetylmuramoyl-L-alanyl-D-glutamyl-meso-2,6-diaminopimeloyl-D-alanyl-D-alanine + UMP | cytosol | 2.7.8.13 | ADH74_RS14300 | -
UAGPT3: UDP-N-acetylglucosamine-N-acetylmuramyl-(pentapeptide)pyrophosphoryl-undecaprenol N-acetylglucosamine transferase | UDP-N-acetyl-alpha-D-glucosamine(2-) + Undecaprenyl-diphospho-N-acetylmuramoyl-L-alanyl-D-glutamyl-meso-2,6-diaminopimeloyl-D-alanyl-D-alanine => proton + Undecaprenyl-diphospho-N-acetylmuramoyl-(N-acetylglucosamine)-L-ala-D-glu-meso-2,6-diaminopimeloyl-D-ala-D-ala + UDP | cytosol | 2.4.1.227 | ADH74_RS14285 | -
PEPGLY: Peptidoglycan subunit synthesis | Peptidoglycan polymer (n-1 subunits) + proton + Undecaprenyl-diphospho-N-acetylmuramoyl-(N-acetylglucosamine)-L-ala-D-glu-meso-2,6-diaminopimeloyl-D-ala-D-ala => Peptidoglycan polymer (n subunits) + Carbon dioxide + Undecaprenyl diphosphate | cytosol | - | ADH74_RS10600 | -
UDCPDP: undecaprenyl-diphosphatase | Water + Undecaprenyl diphosphate => proton + hydrogenphosphate + Undecaprenyl phosphate | cytosol | 3.6.1.27 | ADH74_RS13110 | -
ACGAMT: UDP-N-acetylglucosamine:undecaprenylphosphate N-acetylglucosamine -1-phosphate transferase | UDP-N-acetyl-alpha-D-glucosamine(2-) + Undecaprenyl phosphate => UMP + Undecaprenyl diphospho N-acetyl-glucosamine | cytosol | 2.7.8.33 | ADH74_RS14745 or ADH74_RS16895 | -
PAPPT2: phospho-N-acetylmuramoyl-pentapeptide-transferase (gamma-glutamate) | UDP-N-acetylmuramoyl-L-alanyl-gamma-D-glutamyl-L-lysyl-D-alanyl-D-alanine + Undecaprenyl phosphate => Undecaprenyl-diphospho-N-acetylmuramoyl-L-alanyl-gamma-D-glutamyl-L-lysyl-D-alanyl-D-alanine + UMP | cytosol | 2.7.8.13 | ADH74_RS14300 | -
UAGPT2: UDP-N-acetylglucosamine-N-acetylmuramyl-(pentapeptide)pyrophosphoryl-undecaprenol N-acetylglucosamine transferase | Undecaprenyl-diphospho-N-acetylmuramoyl-L-alanyl-gamma-D-glutamyl-L-lysyl-D-alanyl-D-alanine + UDP-N-acetyl-alpha-D-glucosamine(2-) => proton + Undecaprenyl-diphospho-N-acetylmuramoyl-(N-acetylglucosamine)-L-alanyl-gamma-D-glutamyl-L-lysyl-D-alanyl-D-alanine + UDP | cytosol | 2.4.1.227 | ADH74_RS14285 | -
UDCPDPS: Undecaprenyl diphosphate synthase | Farnesyl diphosphate + 8 Isopentenyl diphosphate => 8 Diphosphate + Undecaprenyl diphosphate | cytosol | 2.5.1.31 | ADH74_RS12705 or ADH74_RS13325 | -